AGORA2 Lactobacillus gasseri ERR1203930: Urea cycle
Organism: Lactobacillus gasseri ERR1203930
4 reactions and 1 gene.
Reactions are grouped by the subsystem they have in other AGORA2 strains.

1. Arginase, EC 3.5.3.1
   L-arginine + H2O -> Ornithine + Urea  (cytoplasm)

2. Ornithine Decarboxylase, EC 4.1.1.17
   H+ + Ornithine -> CO2 + Putrescine  (cytoplasm)
   Genes: ERR1203930.contigs.RAST.CDS.1039

3. Spermidine Synthase, EC 2.5.1.16
   S-Adenosylmethioninamine + Putrescine -> 5-Methylthioadenosine + H+ + Spermidine  (cytoplasm)

4. L-Glutamate 5-Semialdehyde Dehydratase (Spontaneous)
   L-Glutamate 5-semialdehyde -> 1-Pyrroline-5-carboxylate + H2O + H+  (cytoplasm)